Pathway: ABC transporters - Thermococcus celer
KEGG pathway tce02010
Organism: Thermococcus celer (Prokaryotes > Archaea > Methanobacteriota > Thermococcus)
The steps and any description are KEGG's general ones. This genome's genes are matched to them by orthology.
Only part of this genome's gene assignments is listed here.
Class: Environmental Information Processing > Membrane transport

## Interactions and regulation (reference wiring, genes placed by orthology)
* Key: -> activation, -| inhibition, => induced expression, =| repressed expression, --- binding, -+- dissociation, ..> indirect effect, -/- lost interaction, ... state change.
* Orthophosphate is linked to A3L02_09090 [pstB] (relation type not given)
* Molybdate/Tungstate is linked to the complex of A3L02_08980 [wtpC] + A3L02_08985 [wtpB] (relation type not given)
* Thiamine is linked to A3L02_01255 [thiQ] (relation type not given)
* Fe3+ is linked to A3L02_03580 [afuC] (relation type not given)
* Galactose oligosaccharide/Cyclomaltodextrin/Maltodextrin is linked to the complex of A3L02_08125 [ganP] + A3L02_08130 [cycB] (relation type not given)
* Cobalt ion is linked to the complex of A3L02_00560 [cbiQ] + A3L02_00555 [cbiO] (relation type not given)
* Nickel is linked to the complex of A3L02_00560 [cbiQ] + A3L02_00555 [cbiO] (relation type not given)

## Genes
* A3L02_00555: cobalt ABC transporter ATP-binding protein [K02006]
* A3L02_00560: cobalt ABC transporter permease [K02008]
* A3L02_03580: spermidine/putrescine ABC transporter ATP-binding protein [K02010; EC 7.2.2.7]
* A3L02_09090: phosphate ABC transporter ATP-binding protein [K02036; EC 7.3.2.1]
* A3L02_01255: ABC transporter ATP-binding protein [K02062; EC 7.6.2.15]
* A3L02_08985: molybdenum ABC transporter permease [K15496]
* A3L02_08980: molybdenum ABC transporter ATP-binding protein [K15497; EC 7.3.2.5, 7.3.2.6]
* A3L02_08130: maltotriose-binding protein [K15770]
* A3L02_08125: sugar transporter [K15771]
